A KEGG organism pathway
Organism: Pectobacterium peruviense (Prokaryotes > Bacteria > Enterobacteria > Pectobacterium)
Genes are placed on KEGG's reference pathway by orthology. The organism may not use every step.

Reactions:
* Propanoyl-CoA <=> Propenoyl-CoA. Propanoyl-CoA + Oxygen <=> Propenoyl-CoA + Hydrogen peroxide (R12356, EC 1.3.3.6). Catalysed by acyl-CoA oxidase: DUT67_03650.
* Propenoyl-CoA <=> 3-Hydroxypropionyl-CoA. 3-Hydroxypropionyl-CoA <=> Propenoyl-CoA + H2O (R03045, EC 4.2.1.17). Catalysed by 3-hydroxyacyl-CoA dehydrogenase / enoyl-CoA hydratase / 3-hydroxybutyryl-CoA epimerase: fadJ (DUT67_07135); 3-hydroxyacyl-CoA dehydrogenase / enoyl-CoA hydratase / 3-hydroxybutyryl-CoA epimerase / enoyl-CoA isomerase: fadB (DUT67_20985).
* 3-Oxopropanoate => Acetyl-CoA. 3-Oxopropanoate + CoA + NAD+ <=> Acetyl-CoA + CO2 + NADH + H+ (R00705, EC 1.2.1.18, 1.2.1.27). Catalysed by malonate-semialdehyde dehydrogenase (acetylating) / methylmalonate-semialdehyde dehydrogenase: DUT67_14655.
* 3-Oxopropanoate => Acetyl-CoA. 3-Oxopropanoate + CoA + NADP+ <=> Acetyl-CoA + CO2 + NADPH + H+ (R00706, EC 1.2.1.18). Catalysed by malonate-semialdehyde dehydrogenase (acetylating) / methylmalonate-semialdehyde dehydrogenase: DUT67_14655.
* (Z)-But-2-ene-1,2,3-tricarboxylate <=> (2S,3R)-3-Hydroxybutane-1,2,3-tricarboxylate. (2S,3R)-3-Hydroxybutane-1,2,3-tricarboxylate <=> (Z)-But-2-ene-1,2,3-tricarboxylate + H2O (R04425, EC 4.2.1.99). Catalysed by aconitate hydratase 2 / 2-methylisocitrate dehydratase: acnB (DUT67_03610); aconitate hydratase A / 2-methylisocitrate dehydratase: acnA (DUT67_09225).
* (2S,3R)-3-Hydroxybutane-1,2,3-tricarboxylate <=> Succinate. (2S,3R)-3-Hydroxybutane-1,2,3-tricarboxylate <=> Pyruvate + Succinate (R00409, EC 4.1.3.30). Catalysed by isocitrate/methylisocitrate lyase: aceA (DUT67_02515).
* Propanoyl-CoA <=> Propionyladenylate. Propionyladenylate + CoA <=> AMP + Propanoyl-CoA (R00926, EC 6.2.1.1). Catalysed by acetyl-CoA synthetase: acs (DUT67_18325).
* Propionyladenylate <=> Propanoate. ATP + Propanoate <=> Diphosphate + Propionyladenylate (R01354, EC 6.2.1.1). Catalysed by acetyl-CoA synthetase: acs.
* Propanoyl phosphate <=> Propanoyl-CoA. Propanoyl-CoA + Orthophosphate <=> Propanoyl phosphate + CoA (R00921, EC 2.3.1.8). Catalysed by phosphate acetyltransferase: pta (DUT67_07330).
* 2-Oxobutanoate <=> Propanoyl-CoA. 2-Oxobutanoate + CoA <=> Propanoyl-CoA + Formate (R06987, EC 2.3.1.54). Catalysed by formate C-acetyltransferase: pflB (DUT67_12465).
* Enzyme N6-(dihydrolipoyl)lysine => Enzyme N6-(lipoyl)lysine. Enzyme N6-(dihydrolipoyl)lysine + NAD+ <=> Enzyme N6-(lipoyl)lysine + NADH + H+ (R07618, EC 1.8.1.4). Catalysed by dihydrolipoyl dehydrogenase: lpdA (DUT67_03550).
* Propanoate <=> Propanoyl phosphate. ATP + Propanoate <=> ADP + Propanoyl phosphate (R01353, EC 2.7.2.1). Catalysed by acetate kinase: ackA (DUT67_07335).
* Propenoyl-CoA => Propanoyl-CoA. Propanoyl-CoA + NADP+ <=> Propenoyl-CoA + NADPH + H+ (R00919, EC 1.3.1.-). Catalysed by acrylyl-CoA reductase (NADPH): DUT67_20610.
* beta-Alanine <=> 3-Oxopropanoate. beta-Alanine + 2-Oxoglutarate <=> 3-Oxopropanoate + L-Glutamate (R00908, EC 2.6.1.19). Catalysed by 4-aminobutyrate aminotransferase: DUT67_09820.
* Acetyl-CoA => Malonyl-CoA. ATP + Acetyl-CoA + HCO3- <=> ADP + Orthophosphate + Malonyl-CoA (R00742, EC 6.4.1.2). Catalysed by acetyl-CoA carboxylase, biotin carboxylase subunit: accC (DUT67_20635); acetyl-CoA carboxylase carboxyl transferase subunit alpha: accA (DUT67_16980); acetyl-CoA carboxylase carboxyl transferase subunit beta: accD (DUT67_07245); acetyl-CoA carboxylase biotin carboxyl carrier protein: accB (DUT67_20630).
* (S)-Methylmalonate semialdehyde => Propanoyl-CoA. (S)-Methylmalonate semialdehyde + CoA + NAD+ <=> Propanoyl-CoA + CO2 + NADH + H+ (R00935, EC 1.2.1.27). Catalysed by malonate-semialdehyde dehydrogenase (acetylating) / methylmalonate-semialdehyde dehydrogenase: DUT67_14655.
* Succinate <=> Succinyl-CoA. ATP + Succinate + CoA <=> ADP + Orthophosphate + Succinyl-CoA (R00405, EC 6.2.1.5). Catalysed by succinyl-CoA synthetase alpha subunit: sucD (DUT67_15380); succinyl-CoA synthetase beta subunit: sucC (DUT67_15385).
* Glycerone phosphate => Methylglyoxal. Glycerone phosphate <=> Methylglyoxal + Orthophosphate (R01016, EC 4.2.3.3). Catalysed by methylglyoxal synthase: DUT67_08330.
* Methylglyoxal => Hydroxyacetone. Methylglyoxal + NADPH + H+ <=> Hydroxyacetone + NADP+ (R02528, EC 1.1.1.-). Catalysed by NADP-dependent alcohol dehydrogenase: yqhD (DUT67_20135).
* Hydroxyacetone => Propane-1,2-diol. Propane-1,2-diol + NAD+ <=> Hydroxyacetone + NADH + H+ (R10717, EC 1.1.1.6). Catalysed by glycerol dehydrogenase: DUT67_18095.
* Propane-1,2-diol <=> (S)-Lactaldehyde. Propane-1,2-diol + NAD+ <=> (S)-Lactaldehyde + NADH + H+ (R02257, EC 1.1.1.77). Catalysed by lactaldehyde reductase: fucO (DUT67_18650).
* (S)-Lactaldehyde <=> Methylglyoxal. (S)-Lactaldehyde + NAD+ <=> Methylglyoxal + NADH + H+ (R10715, EC 1.1.1.6). Catalysed by glycerol dehydrogenase: DUT67_18095.

The pathway described above: Propanoate metabolism - Pectobacterium peruviense
KEGG pathway ppeu00640
Class: Metabolism > Carbohydrate metabolism
